A KEGG organism pathway
Organism: Pseudomonas thivervalensis (Prokaryotes > Bacteria > other Gammaproteobacteria > Pseudomonas)
Genes are placed on KEGG's reference pathway by orthology. The organism may not use every step.
Only part of this genome's gene assignments is listed here.

[Reaction sequence 1 (genes listed for only part of it)]
Step 1: Nitrate <=> Nitrite. Nitrite + Acceptor + H2O <=> Nitrate + Reduced acceptor (R00798, EC 1.7.99.-). Catalysed by nitrate reductase / nitrite oxidoreductase, beta subunit: narH (CE140_06400); nitrate reductase gamma subunit: narI (CE140_06390).
Step 2: Nitrite => Nitric oxide. Nitric oxide + H2O + Ferricytochrome c <=> Nitrite + Ferrocytochrome c + H+ (R00783, EC 1.7.2.1). Catalysed by nitrite reductase (NO-forming) / hydroxylamine reductase: CE140_03975. Alternatively: Nitric oxide + H2O + Oxidized azurin <=> Nitrite + Reduced azurin + H+ (R00785, EC 1.7.2.1). Catalysed by nitrite reductase (NO-forming) / hydroxylamine reductase: CE140_03975.
Step 3: Nitric oxide => Nitrous oxide. Reaction R00294.
Step 4: Nitrous oxide => Nitrogen. Reaction R02804.

[Reaction sequence 2]
Step 1: Nitrate <=> Nitrite. Reaction R00798 (narH, narI), as in step 1 of reaction sequence 1.
Step 2: Nitrite => Ammonia. Ammonia + 3 NAD+ + 2 H2O <=> Nitrite + 3 NADH + 3 H+ (R00787, EC 1.7.1.15, 1.7.1.4). Catalysed by nitrite reductase (NADH) small subunit: nirD (CE140_04685); nitrite reductase [NAD(P)H] small subunit: nirD (CE140_10885); nitrite reductase [NAD(P)H] large subunit: CE140_10880. Alternatively: Ammonia + 3 NADP+ + 2 H2O <=> Nitrite + 3 NADPH + 3 H+ (R00789, EC 1.7.1.4). Catalysed by nitrite reductase [NAD(P)H] small subunit: nirD; nitrite reductase [NAD(P)H] large subunit: CE140_10880.

[Further reactions]
- Nitrate => Nitrite. Nitrate + Hydroquinone <=> Nitrite + Quinone + H2O (R09497, EC 1.7.5.1). Catalysed by nitrate reductase / nitrite oxidoreductase, beta subunit: narH; nitrate reductase gamma subunit: narI.
- Ammonia => L-Glutamine. ATP + L-Glutamate + Ammonia <=> ADP + Orthophosphate + L-Glutamine (R00253, EC 6.3.1.2). Catalysed by glutamine synthetase: CE140_09715, CE140_12570, CE140_27060, CE140_27070.
- Hydroxylamine => Ammonia. Ammonia + NAD+ + H2O <=> Hydroxylamine + NADH + H+ (R00143, EC 1.7.99.1). Catalysed by nitrite reductase (NO-forming) / hydroxylamine reductase: CE140_03975.

Name of this pathway: Nitrogen metabolism - Pseudomonas thivervalensis
KEGG pathway pthv00910
Class: Metabolism > Energy metabolism

[Modules complete in this genome]
- Denitrification, nitrate => nitrogen (M00529)
- Assimilatory nitrate reduction, nitrate => ammonia (M00531)
- Dissimilatory nitrate reduction, nitrate => ammonia (M00530)
